Arginine biosynthesis in Cyanobacterium aponinum PCC 10605

Genome GCF_000317675.1 (Cyanobacteriota); 11 of 12 orthologous groups present.

- ArgA, N-acetylglutamate synthase (COG1246; EC 2.3.1.1): CYAN10605_RS16740 (WP_015221131.1, 162 aa)
- ArgJ, Glutamate N-acetyltransferase (ornithine transacetylase) (COG1364; EC 2.3.1.1;EC 2.3.1.35): CYAN10605_RS05815 (WP_015219009.1, 413 aa)
- ArgB, N-acetylglutamate kinase (COG0548; EC 2.7.2.8): CYAN10605_RS10280 (WP_015219875.1, 295 aa)
- ArgC, N-acetyl-gamma-glutamylphosphate reductase (COG0002; EC 1.2.1.38): CYAN10605_RS02370 (WP_015218337.1, 352 aa)
- ArgD, Acetylornithine aminotransferase (COG0160; EC 2.6.1.11): CYAN10605_RS06455 (WP_041922437.1, 478 aa)
- ArgD, Acetylornithine aminotransferase (COG4992; EC 2.6.1.11;EC 2.6.1.17): CYAN10605_RS15275 (WP_015220846.1, 416 aa)
- CarA, Carbamoylphosphate synthase small subunit (COG0505; EC 6.3.5.5): CYAN10605_RS04910 (WP_015218842.1, 379 aa)
- CarB, Carbamoylphosphate synthase large subunit (COG0458; EC 6.3.5.5): CYAN10605_RS00410 (WP_015217971.1, 1082 aa)
- ArgF, Ornithine carbamoyltransferase (COG0078; EC 2.1.3.3): CYAN10605_RS05685 (WP_015218982.1, 307 aa)
- ArgG, Argininosuccinate synthase (COG0137; EC 6.3.4.5): CYAN10605_RS10750 (WP_041922489.1, 401 aa)
- ArgH, Argininosuccinate lyase (COG0165; EC 4.3.2.1): CYAN10605_RS01380 (WP_015218151.1, 461 aa)
Not found in this genome: ArgE (COG0624)
